7,8-dihydroneopterin triphosphate biosynthesis in Dokdonia sinensis

Class: Cofactor biosynthesis. Proteins placed by automatic annotation (unreviewed entries).

Sub-pathway: 7,8-dihydroneopterin triphosphate from GTP
Step 1 of 1: GTP cyclohydrolase I (EC 3.5.4.16). Genes: folE (EAX61_08120, A0A3M0G3H4), folE (EAX61_12560, A0A3M0G4W7)
  GTP + H2O = 7,8-dihydroneopterin 3'-triphosphate + formate + H(+) [RHEA:17473]
